Organism: Streptomyces botrytidirepellens. Proteins placed by automatic annotation (unreviewed entries).

Other members. Genes: EEJ42_22025 (A0A3M8W2L0)

Pathway: alginate biosynthesis (glycan biosynthesis) in Streptomyces botrytidirepellens.
